# Vesicle trafficking > Golgi-ER retrograde trafficking > vesicle tethering > DSL1 tethering complex > component MAG2

Organism: Saccharum spontaneum
Source: MapMan bin assignment (PLAZA 5.0)

Genes assigned to this bin (6):
Sspon.04G0003440-2D Sspon.02G0000660-2C Sspon.02G0000660-1A Sspon.02G0000660-3D Sspon.04G0003440-1A Sspon.04G0003440-1P

Identifier: 22.2.3.2.1
Parent bin: Vesicle trafficking > Golgi-ER retrograde trafficking > vesicle tethering > DSL1 tethering complex
